Cell wall organisation > lignin > monolignol biosynthesis > ferulate 5-hydroxylase (F5H)
Fragaria vesca, MapMan bin assignment (PLAZA 5.0)

Identifier: 21.6.1.6
Parent bin: Cell wall organisation > lignin > monolignol biosynthesis

Genes assigned to this bin (2):
- FvH4_1g12210
- FvH4_2g10300
